Organism: Rubrobacter xylanophilus DSM 9941, genome GCF_000014185.1 (Actinomycetota); 6 of 8 orthologous groups of one pathway present.

- PdxB, 4-phosphoerythronate dehydrogenase (COG1052; EC 1.1.1.290): RXYL_RS03085 (WP_011563608.1, 327 aa)
- pdxA, 4-hydroxy-L-threonine phosphate dehydrogenase PdxA (COG1995; EC 1.1.1.262): RXYL_RS14940 (WP_011565907.1, 339 aa)
- pdxK, Pyridoxal/pyridoxine/pyridoxamine kinase (COG2240; EC 2.7.1.35): RXYL_RS03050 (WP_011563601.1, 290 aa)
- pdxH, Pyridoxine/pyridoxamine 5'-phosphate oxidase (COG0259; EC 1.4.3.5): RXYL_RS11895 (WP_049761501.1, 226 aa)
- SNZ1, Pyridoxal 5'-phosphate synthase subunit PdxS (COG0214; EC 4.3.3.6): RXYL_RS06715 (WP_083760164.1, 292 aa)
- SNZ2, Pyridoxal 5'-phosphate synthase subunit PdxT (glutamine amidotransferase) (COG0311; EC 4.3.3.6): RXYL_RS06720 (WP_011564298.1, 204 aa)
Not found in this genome: dxs (COG1154), pdxJ (COG0854)

Pathway or system: Pyridoxal phosphate biosynthesis.
